Protein lipoylation via endogenous pathway in Vibrio sinensis

Class: Protein modification. Proteins placed by automatic annotation (unreviewed entries).

Sub-pathway: protein N(6)-(lipoyl)lysine from octanoyl-[acyl-carrier-protein]
Step 1 of 2: lipoyl(octanoyl) transferase (EC 2.3.1.181). Genes: lipB (DZ860_09985, A0A3A6QGE7)
  octanoyl-[ACP] + L-lysyl-[protein] = N(6)-octanoyl-L-lysyl-[protein] + holo-[ACP] + H(+) [RHEA:17665]
Step 2 of 2: lipoyl synthase (EC 2.8.1.8). Genes: lipA (DZ860_09990, A0A3A6QS98)
  [[Fe-S] cluster scaffold protein carrying a second [4Fe-4S](2+) cluster] + N(6)-octanoyl-L-lysyl-[protein] + 2 oxidized [2Fe-2S]-[ferredoxin] + 2 S-adenosyl-L-methionine + 4 H(+) = [[Fe-S] cluster scaffold protein] + N(6)-[(R)-dihydrolipoyl]-L-lysyl-[protein] + 4 Fe(3+) + 2 hydrogen sulfide + 2 5'-deoxyadenosine + 2 L-methionine + 2 reduced [2Fe-2S]-[ferredoxin] [RHEA:16585]
